Organism: Austwickia chelonae LK16-18, genome GCF_003391095.1 (Actinomycetota); 23 of 26 orthologous groups of one pathway present.

- AlaS, Alanyl-tRNA synthetase (COG0013; EC 6.1.1.7): DX923_RS05285 (WP_116116170.1, 900 aa)
  tRNA(Ala) + L-alanine + ATP = L-alanyl-tRNA(Ala) + AMP + diphosphate
- ArgS, Arginyl-tRNA synthetase (COG0018; EC 6.1.1.19): DX923_RS03620 (WP_116112756.1, 558 aa)
  tRNA(Arg) + L-arginine + ATP = L-arginyl-tRNA(Arg) + AMP + diphosphate
- AspS, Aspartyl-tRNA synthetase (COG0173; EC 6.1.1.12): DX923_RS05240 (WP_116113196.1, 607 aa)
  tRNA(Asp) + L-aspartate + ATP = L-aspartyl-tRNA(Asp) + AMP + diphosphate
- CysS, Cysteinyl-tRNA synthetase (COG0215; EC 6.1.1.16): DX923_RS08160 (WP_116114005.1, 422 aa), DX923_RS11135 (WP_116114928.1, 482 aa)
  tRNA(Cys) + L-cysteine + ATP = L-cysteinyl-tRNA(Cys) + AMP + diphosphate
- GatA, Asp-tRNAAsn/Glu-tRNAGln amidotransferase A subunit or related amidase (COG0154; EC 6.3.5.7): DX923_RS04120 (WP_116116145.1, 511 aa), DX923_RS09000 (WP_162872880.1, 508 aa), DX923_RS09315 (WP_116114346.1, 468 aa), DX923_RS14960 (WP_116115891.1, 495 aa)
  L-glutamyl-tRNA(Gln) + L-glutamine + ATP + H2O = L-glutaminyl-tRNA(Gln) + L-glutamate + ADP + phosphate + H(+)
- GatB, Asp-tRNAAsn/Glu-tRNAGln amidotransferase B subunit (COG0064): DX923_RS04125 (WP_116116146.1, 510 aa)
- GatC, Asp-tRNAAsn/Glu-tRNAGln amidotransferase C subunit (COG0721): DX923_RS04115 (WP_116116144.1, 98 aa)
- GlyS, Glycyl-tRNA synthetase beta subunit (COG0751; EC 6.1.1.14): DX923_RS13975 (WP_240322847.1, 1006 aa)
  tRNA(Gly) + glycine + ATP = glycyl-tRNA(Gly) + AMP + diphosphate
- GlyQ, Glycyl-tRNA synthetase alpha subunit (COG0752; EC 6.1.1.14): DX923_RS13975 (WP_240322847.1, 1006 aa)
  tRNA(Gly) + glycine + ATP = glycyl-tRNA(Gly) + AMP + diphosphate
- HisS, Histidyl-tRNA synthetase (COG0124; EC 6.1.1.21): DX923_RS06330 (WP_116113504.1, 452 aa)
  tRNA(His) + L-histidine + ATP = L-histidyl-tRNA(His) + AMP + diphosphate + H(+)
- IleS, Isoleucyl-tRNA synthetase (COG0060; EC 6.1.1.5): DX923_RS06945 (WP_116113673.1, 1133 aa)
  tRNA(Ile) + L-isoleucine + ATP = L-isoleucyl-tRNA(Ile) + AMP + diphosphate
- LeuS, Leucyl-tRNA synthetase (COG0495; EC 6.1.1.4): DX923_RS07160 (WP_116113728.1, 979 aa)
  tRNA(Leu) + L-leucine + ATP = L-leucyl-tRNA(Leu) + AMP + diphosphate
- LysU, Lysyl-tRNA synthetase (class II) (COG1190; EC 6.1.1.6): DX923_RS01185 (WP_116112094.1, 1103 aa)
  tRNA(Lys) + L-lysine + ATP = L-lysyl-tRNA(Lys) + AMP + diphosphate
- LysS, Lysyl-tRNA synthetase (class I) (COG1384; EC 6.1.1.6): DX923_RS11930 (WP_116115193.1, 599 aa)
  tRNA(Lys) + L-lysine + ATP = L-lysyl-tRNA(Lys) + AMP + diphosphate
- MetG, Methionyl-tRNA synthetase (COG0143; EC 6.1.1.10): DX923_RS10340 (WP_116114648.1, 612 aa)
  tRNA(Met) + L-methionine + ATP = L-methionyl-tRNA(Met) + AMP + diphosphate
- PheS, Phenylalanyl-tRNA synthetase alpha subunit (COG0016; EC 6.1.1.20): DX923_RS05100 (WP_116116166.1, 362 aa)
  tRNA(Phe) + L-phenylalanine + ATP = L-phenylalanyl-tRNA(Phe) + AMP + diphosphate + H(+)
- PheT, Phenylalanyl-tRNA synthetase beta subunit (COG0072; EC 6.1.1.20): DX923_RS05105 (WP_116113165.1, 860 aa)
  tRNA(Phe) + L-phenylalanine + ATP = L-phenylalanyl-tRNA(Phe) + AMP + diphosphate + H(+)
- ProS, Prolyl-tRNA synthetase (COG0442; EC 6.1.1.15): DX923_RS04710 (WP_116113056.1, 599 aa)
  tRNA(Pro) + L-proline + ATP = L-prolyl-tRNA(Pro) + AMP + diphosphate
- SerS, Seryl-tRNA synthetase (COG0172; EC 6.1.1.11): DX923_RS01350 (WP_116112142.1, 443 aa)
  (1) tRNA(Ser) + L-serine + ATP = L-seryl-tRNA(Ser) + AMP + diphosphate + H(+). (2) tRNA(Sec) + L-serine + ATP = L-seryl-tRNA(Sec) + AMP + diphosphate + H(+)
- TrpS, Tryptophanyl-tRNA synthetase (COG0180; EC 6.1.1.2): DX923_RS05545 (WP_116116179.1, 360 aa)
  tRNA(Trp) + L-tryptophan + ATP = L-tryptophyl-tRNA(Trp) + AMP + diphosphate + H(+)
- TyrS, Tyrosyl-tRNA synthetase (COG0162; EC 6.1.1.1): DX923_RS05165 (WP_116113179.1, 418 aa)
  tRNA(Tyr) + L-tyrosine + ATP = L-tyrosyl-tRNA(Tyr) + AMP + diphosphate + H(+)
- ThrS, Threonyl-tRNA synthetase (COG0441; EC 6.1.1.3): DX923_RS06240 (WP_116113477.1, 669 aa)
  tRNA(Thr) + L-threonine + ATP = L-threonyl-tRNA(Thr) + AMP + diphosphate + H(+)
- ValS, Valyl-tRNA synthetase (COG0525; EC 6.1.1.9): DX923_RS06915 (WP_116113663.1, 884 aa)
  tRNA(Val) + L-valine + ATP = L-valyl-tRNA(Val) + AMP + diphosphate
Not found in this genome: AsnS (COG0017), GRS1 (COG0423), SepRS (COG2024)

Pathway or system: Aminoacyl-tRNA synthetases.
